Organism: Dicentrarchus labrax. Proteins placed by automatic annotation (unreviewed entries).

Sub-pathway: L-asparagine from L-aspartate (L-Gln route)
Step 1 of 1: asparagine synthase (glutamine-hydrolyzing) (EC 6.3.5.4). Genes: asns (A0A8C4IA93)
  L-aspartate + L-glutamine + ATP + H2O = L-asparagine + L-glutamate + AMP + diphosphate + H(+) [RHEA:12228]

Pathway: L-asparagine biosynthesis (amino-acid biosynthesis) in Dicentrarchus labrax.
